A KEGG organism pathway
Organism: Dermabacter jinjuensis (Prokaryotes > Bacteria > Actinomycetota > Dermabacter)
Projected from a reference pathway through KEGG orthologs, so not all of it need apply to this organism.

## Genes
* COP05_00520: HSP90 family protein [K04079]
* COP05_03325: tRNA-Met [K14230]
* COP05_04075: tRNA-Met [K14230]
* COP05_05835: tRNA-Met [K14230]
* COP05_06910: molecular chaperone DnaK [K04043]
* groL (COP05_08895): chaperonin GroEL [K04077; EC 5.6.1.7]
* groL (COP05_09220): chaperonin GroEL [K04077; EC 5.6.1.7]

Name of this pathway: Integrated stress response (ISR) signaling pathway - Dermabacter jinjuensis
KEGG pathway djj04156
Class: Cellular Processes > Cell growth and death
